Glycerophospholipid metabolism in Leptospirillum ferriphilum YSK

Class: Membrane lipid metabolism. Proteins placed by automatic annotation (unreviewed entries).

Member: glycerol-3-phosphate dehydrogenase [NAD(P)(+)] (EC 1.1.1.94); glycerol-3-phosphate dehydrogenase (NAD(+)) (EC 1.1.1.8). Genes: gpsA (Y981_02415, A0A059XXW9)
  sn-glycerol 3-phosphate + NAD(+) = dihydroxyacetone phosphate + NADH + H(+) [RHEA:11092]
  sn-glycerol 3-phosphate + NADP(+) = dihydroxyacetone phosphate + NADPH + H(+) [RHEA:11096]
